Organism: Paraburkholderia solisilvae. Proteins placed by automatic annotation (unreviewed entries).

Sub-pathway: glycine from L-serine
Step 1 of 1: glycine hydroxymethyltransferase (EC 2.1.2.1). Genes: glyA (LMG29739_04199, A0A6J5EFC8)
  (6R)-5,10-methylene-5,6,7,8-tetrahydrofolate + glycine + H2O = (6S)-5,6,7,8-tetrahydrofolate + L-serine [RHEA:15481]

Pathway: glycine biosynthesis (amino-acid biosynthesis) in Paraburkholderia solisilvae.
